A KEGG organism pathway
Organism: Natrinema pellirubrum (Prokaryotes > Archaea > Methanobacteriota > Natrinema)
Derived from the reference map by orthology, which does not show that the pathway is active here.

[Reactions]
Glycerol => sn-Glycerol 3-phosphate. ATP + Glycerol <=> ADP + sn-Glycerol 3-phosphate (R00847, EC 2.7.1.30). Catalysed by glycerol kinase: Natpe_1013.
1,2-Diacyl-3-alpha-D-glucosyl-sn-glycerol => alpha-Kojibiosyldiacylglycerol. UDP-glucose + 1,2-Diacyl-3-alpha-D-glucosyl-sn-glycerol <=> UDP + alpha-Kojibiosyldiacylglycerol (R05164, EC 2.4.1.208). Catalysed by 1,2-diacylglycerol-3-alpha-glucose alpha-1,2-glucosyltransferase: Natpe_2174.
D-Glyceraldehyde <=> D-Glycerate. D-Glyceraldehyde + NAD+ + H2O <=> D-Glycerate + NADH + H+ (R01752, EC 1.2.1.3). Catalysed by aldehyde dehydrogenase (NAD+): Natpe_1565, Natpe_1760, Natpe_2488, Natpe_2879, Natpe_3585, Natpe_3590, Natpe_3620.
D-Glycerate => 2-Phospho-D-glycerate. D-Glycerate + ATP <=> 2-Phospho-D-glycerate + ADP (R08572, EC 2.7.1.165). Catalysed by glycerate 2-kinase: Natpe_3209.

Name of this pathway: Glycerolipid metabolism - Natrinema pellirubrum
KEGG pathway npe00561
Class: Metabolism > Lipid metabolism
